Cobalamin transport and metabolism - Mycolicibacterium fluoranthenivorans
KEGG pathway mflu04980
Organism: Mycolicibacterium fluoranthenivorans (Prokaryotes > Bacteria > Actinomycetota > Mycolicibacterium)
Derived from the reference map by orthology, which does not show that the pathway is active here.
Only part of this genome's gene assignments is listed here.
Class: Organismal Systems > Digestive system

Interactions and regulation (reference wiring, genes placed by orthology):
Cobamide coenzyme activates mutA/scpA.
Cobamide coenzyme binds meaB.
meaB binds mutA/scpA.

Genes:
metH (HZU40_19370): 5-methyltetrahydrofolate--homocysteine methyltransferase [K00548; EC 2.1.1.13]
mutA (HZU40_18825): methylmalonyl-CoA mutase [K01847; EC 5.4.99.2]
scpA (HZU40_18830): methylmalonyl-CoA mutase [K01847; EC 5.4.99.2]
meaB (HZU40_18835): GTPase [K07588; EC 3.6.5.-]
meaB (HZU40_27260): GTPase [K07588; EC 3.6.5.-]
